Lelliottia_amnigena_S34_bc34__testmultiplegenomes_RAST_fbamodel_SEED_model (TheMEMOLab/SalmonMicrobialGenomeAtlas_SMGA): Terpenoid backbone biosynthesis
Organism: Lelliottia amnigena
11 reactions and 10 genes.
The model file names no subsystems; reactions are grouped by the subsystem or pathway that their identifiers have in BiGG, VMH, KEGG or MetaCyc, so a group may be only a fragment of its pathway.

1. 1-Deoxy-D-xylulose-5-phosphate isomeroreductase (rxn03958_c0), EC 1.1.1.267
   NADP + 2-C-methyl-D-erythritol4-phosphate <=> NADPH + H+ + 1-deoxy-D-xylulose5-phosphate  (cytosol_0)
   Genes: Lelliottia_amnigena_S34_bc34__testmultiplegenomes.RAST.CDS.5763

2. 1-hydroxy-2-methyl-2-(E)-butenyl 4-diphosphate reductase (dmpp) (rxn08352_c0), EC 1.17.1.2
   NADH + H+ + 1-Hydroxy-2-methyl-2-butenyl 4-diphosphate => H2O + NAD + DMAPP  (cytosol_0)
   Genes: Lelliottia_amnigena_S34_bc34__testmultiplegenomes.RAST.CDS.5603

3. Isopentenyl-diphosphate delta3-delta2-isomerase (rxn00830_c0), EC 5.3.3.2
   Isopentenyldiphosphate <=> DMAPP  (cytosol_0)
   Genes: Lelliottia_amnigena_S34_bc34__testmultiplegenomes.RAST.CDS.3694

4. Dimethylallyl-diphosphate:isopentenyl-diphosphate (rxn01213_c0), EC 2.5.1.1
   Isopentenyldiphosphate + DMAPP => PPi + H+ + Geranyldiphosphate  (cytosol_0)
   Genes: Lelliottia_amnigena_S34_bc34__testmultiplegenomes.RAST.CDS.5925

5. Geranyl-diphosphate:isopentenyl-diphosphate geranyltrans-transferase (rxn01466_c0), EC 2.5.1.10
   Isopentenyldiphosphate + Geranyldiphosphate => PPi + H+ + Farnesyldiphosphate  (cytosol_0)
   Genes: Lelliottia_amnigena_S34_bc34__testmultiplegenomes.RAST.CDS.5925

6. 2E 6E farnesyl diphosphate isopentenyl diphosphate farnesyltranstransferase adding 5 isopentenyl units (rxn09037_c0), EC 2.5.1.90
   5 Isopentenyldiphosphate + Farnesyldiphosphate => 5 PPi + 5 H+ + Farnesylfarnesylgeraniol  (cytosol_0)
   Genes: Lelliottia_amnigena_S34_bc34__testmultiplegenomes.RAST.CDS.4094

7. CTP: 2-C-Methyl-D-erythritol 4-phosphate cytidylyltransferase (rxn03907_c0), EC 2.7.7.60
   CTP + 2-C-methyl-D-erythritol4-phosphate => PPi + 4--cytidine5-diphospho-2-C-methyl-D-erythritol  (cytosol_0)
   Genes: Lelliottia_amnigena_S34_bc34__testmultiplegenomes.RAST.CDS.3552

8. ATP 4 Cytidine 5 diphospho 2 C methyl D erythritol 2 phosphotransferase (rxn03908_c0), EC 2.7.1.148
   ATP + 4--cytidine5-diphospho-2-C-methyl-D-erythritol => ADP + H+ + 2-phospho-4--cytidine5-diphospho-2-C-methyl-D-erythritol  (cytosol_0)
   Genes: Lelliottia_amnigena_S34_bc34__testmultiplegenomes.RAST.CDS.2197 or Lelliottia_amnigena_S34_bc34__testmultiplegenomes.RAST.CDS.2198

9. 2 Phospho 4 cytidine 5 diphospho 2 C methyl D erythritol CMP lyase cyclizing (rxn03910_c0), EC 4.6.1.12
   2-phospho-4--cytidine5-diphospho-2-C-methyl-D-erythritol <=> CMP + 2-C-methyl-D-erythritol2-4-cyclodiphosphate  (cytosol_0)
   Genes: Lelliottia_amnigena_S34_bc34__testmultiplegenomes.RAST.CDS.3551 or Lelliottia_amnigena_S34_bc34__testmultiplegenomes.RAST.CDS.3550

10. isopentenyl-diphosphate:NAD(P)+ oxidoreductase (rxn04113_c0), EC 1.17.1.2
   NADPH + H+ + 1-Hydroxy-2-methyl-2-butenyl 4-diphosphate => H2O + NADP + Isopentenyldiphosphate  (cytosol_0)
   Genes: Lelliottia_amnigena_S34_bc34__testmultiplegenomes.RAST.CDS.5603

11. 2E 6E farnesyl diphosphate isopentenyl diphosphate cistransferase adding 8 isopentenyl units (rxn04308_c0), EC 2.5.1.31
   trans,trans,cis-Geranylgeranyl diphosphate + 7 Isopentenyldiphosphate => 7 H+ + Bactoprenyl diphosphate + 7 PPi  (cytosol_0)
   Genes: unknown gene

Genes: Lelliottia_amnigena_S34_bc34__testmultiplegenomes.RAST.CDS.5763, Lelliottia_amnigena_S34_bc34__testmultiplegenomes.RAST.CDS.3694, Lelliottia_amnigena_S34_bc34__testmultiplegenomes.RAST.CDS.3551, Lelliottia_amnigena_S34_bc34__testmultiplegenomes.RAST.CDS.3550, Lelliottia_amnigena_S34_bc34__testmultiplegenomes.RAST.CDS.2197, Lelliottia_amnigena_S34_bc34__testmultiplegenomes.RAST.CDS.2198, Lelliottia_amnigena_S34_bc34__testmultiplegenomes.RAST.CDS.5603, Lelliottia_amnigena_S34_bc34__testmultiplegenomes.RAST.CDS.3552, Lelliottia_amnigena_S34_bc34__testmultiplegenomes.RAST.CDS.5925, Lelliottia_amnigena_S34_bc34__testmultiplegenomes.RAST.CDS.4094